A KEGG organism pathway
Organism: Macrococcus bovicus (Prokaryotes > Bacteria > Bacilli > Macrococcus)
Derived from the reference map by orthology, which does not show that the pathway is active here.
Only part of this genome's gene assignments is listed here.

Reaction sequence 1 (genes listed for only part of it)
(1) GTP => 2,5-Diamino-6-(5-phospho-D-ribosylamino)pyrimidin-4(3H)-one. GTP + 4 H2O <=> Formate + 2,5-Diamino-6-(5-phospho-D-ribosylamino)pyrimidin-4(3H)-one + 2 Orthophosphate (R00425, EC 3.5.4.25). Catalysed by 3,4-dihydroxy 2-butanone 4-phosphate synthase / GTP cyclohydrolase II: ribB (QSV55_08105).
(2) 2,5-Diamino-6-(5-phospho-D-ribosylamino)pyrimidin-4(3H)-one => 5-Amino-6-(5'-phosphoribosylamino)uracil. 2,5-Diamino-6-(5-phospho-D-ribosylamino)pyrimidin-4(3H)-one + H2O <=> 5-Amino-6-(5'-phosphoribosylamino)uracil + Ammonia (R03459, EC 3.5.4.26). Catalysed by diaminohydroxyphosphoribosylaminopyrimidine deaminase / 5-amino-6-(5-phosphoribosylamino)uracil reductase: ribD (QSV55_08115).
(3) 5-Amino-6-(5'-phosphoribosylamino)uracil => 5-Amino-6-(5'-phospho-D-ribitylamino)uracil. 5-Amino-6-(5'-phospho-D-ribitylamino)uracil + NADP+ <=> 5-Amino-6-(5'-phosphoribosylamino)uracil + NADPH + H+ (R03458, EC 1.1.1.193). Catalysed by diaminohydroxyphosphoribosylaminopyrimidine deaminase / 5-amino-6-(5-phosphoribosylamino)uracil reductase: ribD.
(4) 5-Amino-6-(5'-phospho-D-ribitylamino)uracil => 5-Amino-6-(1-D-ribitylamino)uracil. Reaction R07280.
(5) New starting compound: D-Ribulose 5-phosphate => L-3,4-Dihydroxybutan-2-one 4-phosphate. D-Ribulose 5-phosphate <=> L-3,4-Dihydroxybutan-2-one 4-phosphate + Formate (R07281, EC 4.1.99.12). Catalysed by 3,4-dihydroxy 2-butanone 4-phosphate synthase / GTP cyclohydrolase II: ribB.
(6) 5-Amino-6-(1-D-ribitylamino)uracil + L-3,4-Dihydroxybutan-2-one 4-phosphate => 6,7-Dimethyl-8-(D-ribityl)lumazine. 5-Amino-6-(1-D-ribitylamino)uracil + L-3,4-Dihydroxybutan-2-one 4-phosphate <=> 6,7-Dimethyl-8-(D-ribityl)lumazine + 2 H2O + Orthophosphate (R04457, EC 2.5.1.78). Catalysed by 6,7-dimethyl-8-ribityllumazine synthase: ribE (QSV55_08100).
(7) 6,7-Dimethyl-8-(D-ribityl)lumazine => Riboflavin. Reaction R00066.
(8) Riboflavin => FMN. ATP + Riboflavin <=> ADP + FMN (R00549, EC 2.7.1.26). Catalysed by riboflavin kinase / FMN adenylyltransferase: QSV55_05170.
(9) FMN => FAD. ATP + FMN <=> Diphosphate + FAD (R00161, EC 2.7.7.2). Catalysed by riboflavin kinase / FMN adenylyltransferase: QSV55_05170.

Further reactions
* Dimethylallyl diphosphate => Dimethylallyl phosphate. Dimethylallyl diphosphate + H2O <=> Dimethylallyl phosphate + Orthophosphate (R12896, EC 3.6.1.-). Catalysed by ADP-ribose diphosphatase: QSV55_06230.
* Prenol => Dimethylallyl phosphate. Prenol + ATP <=> Dimethylallyl phosphate + ADP (R12897, EC 2.7.1.-). Catalysed by hydroxyethylthiazole kinase: thiM (QSV55_10045).

The pathway described above: Riboflavin metabolism - Macrococcus bovicus
KEGG pathway mboc00740
Class: Metabolism > Metabolism of cofactors and vitamins

Modules complete in this genome
* Riboflavin biosynthesis, plants and bacteria, GTP => riboflavin/FMN/FAD (M00125)
